MapMan bin: RNA processing > organelle machinery > ribonuclease activities > endoribonuclease (RNC3/4)
Species: Setaria viridis
Database: MapMan bin assignment (PLAZA 5.0)
Identifier: 16.11.1.8
Parent bin: RNA processing > organelle machinery > ribonuclease activities

Genes assigned to this bin (1):
- LOC117856816 (uncharacterized LOC117856816)
